Ubiquinone biosynthesis in Levilactobacillus brevis LMT1-73

Genome GCF_003813165.1 (Bacilli); 3 of 9 orthologous groups present.

- UbiD, 3-polyprenyl-4-hydroxybenzoate decarboxylase catalytic subunit (COG0043; EC 4.1.1.98): EGU21_RS00455 (WP_039106108.1, 488 aa)
- UbiX, 3-polyprenyl-4-hydroxybenzoate decarboxylase partner subunit (COG0163; EC 2.5.1.129): EGU21_RS00450 (WP_021741966.1, 187 aa)
- UbiG, 2-polyprenyl-6-hydroxyphenol methylase (COG2227; EC 2.1.1.222): EGU21_RS07120 (WP_021741711.1, 247 aa)
Not found in this genome: UbiC (COG3161), UbiA (COG0382), UbiH (COG0654), AarF (COG0661), COQ7 (COG2941), COQ4 (COG5031)
